Nitrogen metabolism - Botrytis cinerea (gray mold)
KEGG pathway bfu00910
Organism: Botrytis cinerea (gray mold) (Eukaryotes > Fungi > Ascomycetes > Leotiomycetes)
The steps and any description are KEGG's general ones. This genome's genes are matched to them by orthology.
Class: Metabolism > Energy metabolism

The biological process of the nitrogen cycle is a complex interplay among many microorganisms catalyzing different reactions, where nitrogen is found in various oxidation states ranging from +5 in nitrate to -3 in ammonia. The core nitrogen cycle involves four reduction pathways and two oxidation pathways. Nitrogen fixation is the process of reducing atmospheric molecular nitrogen to ammonia, a biologically useful reduced form incorporated into amino acids and other vital compounds. The ability of fixing atmospheric nitrogen by the nitrogenase enzyme complex is present in restricted prokaryotes (diazotrophs). The other reduction pathways are assimilatory nitrate reduction and dissimilatory nitrate reduction both for conversion to ammonia, and denitrification. Denitrification is a respiration in which nitrate or nitrite is reduced as a terminal electron acceptor under low oxygen or anoxic conditions, producing gaseous nitrogen compounds (N2, NO and N2O) to the atmosphere. The two oxidation pathways are nitrification and anaerobic ammonium oxidation (anammox). Nitrification is the oxidation of ammonia (NH3) with oxygen into nitrite followed by the oxidation of nitrite into nitrate. The first step is performed by ammonia-oxidizing microorganisms (e.g., Nitrosomonas and Nitrosococcus) and the second step by nitrite-oxidizing microorganisms (e.g., Nitrobacter). Anammox is a biochemical process of oxidizing ammonium (NH4+) into dinitrogen gas (N2) using nitrite as an electron acceptor. It occurs in the anammoxosome, a membrane bound compartment inside the cytoplasm, of anammox bacteria (e.g., Planctomycetes).

Assimilatory nitrate reduction, nitrate => ammonia (module M00531, complete in this genome):
Step 1: Nitrate => Nitrite. Nitrite + NAD+ + H2O <=> Nitrate + NADH + H+ (R00794, EC 1.7.1.1, 1.7.1.2). Catalysed by nitrate reductase (NAD(P)H): BcniaD (BCIN_07g01270). Alternatively: Nitrite + NADP+ + H2O <=> Nitrate + NADPH + H+ (R00796, EC 1.7.1.2, 1.7.1.3). Catalysed by nitrate reductase (NAD(P)H): BcniaD.
Step 2: Nitrite => Ammonia. Ammonia + 3 NAD+ + 2 H2O <=> Nitrite + 3 NADH + 3 H+ (R00787, EC 1.7.1.4). Catalysed by nitrite reductase (NAD(P)H): BcniiA (BCIN_01g05790). Alternatively: Ammonia + 3 NADP+ + 2 H2O <=> Nitrite + 3 NADPH + 3 H+ (R00789, EC 1.7.1.4). Catalysed by nitrite reductase (NAD(P)H): BcniiA.

Further reactions:
* Ammonia => L-Glutamine. ATP + L-Glutamate + Ammonia <=> ADP + Orthophosphate + L-Glutamine (R00253, EC 6.3.1.2). Catalysed by glutamine synthetase: BCIN_09g00590, Bcgln1 (BCIN_14g03390).
* L-Glutamate <=> Ammonia. L-Glutamate + NAD+ + H2O <=> 2-Oxoglutarate + Ammonia + NADH + H+ (R00243, EC 1.4.1.2). Catalysed by glutamate dehydrogenase: Bcgdh2 (BCIN_03g07670).
* L-Glutamate <=> Ammonia. L-Glutamate + NADP+ + H2O <=> 2-Oxoglutarate + Ammonia + NADPH + H+ (R00248, EC 1.4.1.4). Catalysed by glutamate dehydrogenase (NADP+): BCIN_16g04050.
* L-Glutamine => L-Glutamate. 2 L-Glutamate + NAD+ <=> L-Glutamine + 2-Oxoglutarate + NADH + H+ (R00093, EC 1.4.1.14). Catalysed by glutamate synthase (NADH): Bcglt1 (BCIN_15g02460).
* CO2 => HCO3-. HCO3- + H+ <=> CO2 + H2O (R10092, EC 4.2.1.1). Catalysed by carbonic anhydrase: BCIN_03g06520, BCIN_01g07630, BCIN_04g06890, BCIN_07g03220; carbonic anhydrase: BCIN_05g00860.
* HCO3- + Cyanate => Carbamate. Cyanate + H+ + HCO3- <=> CO2 + Carbamate (R03546, EC 4.2.1.104). Catalysed by cyanate lyase: BCIN_08g05630.
* 2-Nitropropane => Nitrite. Ethylnitronate + Oxygen + Reduced FMN <=> Acetaldehyde + Nitrite + FMN + H2O (R00025, EC 1.13.12.16). Catalysed by nitronate monooxygenase: BCIN_04g06240, BCIN_05g03970.
* Formamide => Ammonia + Formate. Formamide + H2O <=> Formate + Ammonia (R00524, EC 3.5.1.49). Catalysed by formamidase: BCIN_02g06860.
* Nitrile => Ammonia. Nitrile + 2 H2O <=> Carboxylate + Ammonia (R00540, EC 3.5.5.1). Catalysed by nitrilase: BCIN_13g05670, BCIN_04g06870, BCIN_03g02900, BCIN_02g03010, BCIN_02g00360, BCIN_14g00790, BCIN_05g04960.
* Nitroalkane => Nitrite. Nitroalkane + H2O + Oxygen <=> Aldehyde + Nitrite + Hydrogen peroxide (R10388, EC 1.7.3.1). Catalysed by nitroalkane oxidase: BCIN_07g06070.
* Nitroalkane => Nitrite. Nitroalkane + H2O + Oxygen <=> Ketone + Nitrite + Hydrogen peroxide (R10389, EC 1.7.3.1). Catalysed by nitroalkane oxidase: BCIN_07g06070.

Other genes on the map:
* BccrnA (BCIN_01g06290): BccrnA [K02575]

Compounds on the reference map, across all species:
Oxygen; CO2; Ammonia; L-Glutamate; Formate; L-Glutamine; Nitrite; Carbamoyl phosphate; Hydroxylamine; Nitrate; HCO3-; Formamide; Nitric oxide; Nitrogen; Nitrile; Nitrous oxide; Cyanate; Carbamate; Hydrazine; Nitroalkane

Modules complete in this genome:
* Assimilatory nitrate reduction, nitrate => ammonia (M00531)

Related pathways:
* Arginine biosynthesis; Alanine, aspartate and glutamate metabolism; Cyanoamino acid metabolism; Glyoxylate and dicarboxylate metabolism; Methane metabolism
